# Base excision repair - Nostocoides sp. HKS02
KEGG pathway teh03410
Organism: Nostocoides sp. HKS02 (Prokaryotes > Bacteria > Actinomycetota > Nostocoides)
Derived from the reference map by orthology, which does not show that the pathway is active here.
Class: Genetic Information Processing > Replication and repair

Base excision repair (BER) is the predominant DNA damage repair pathway for the processing of small base lesions, derived from oxidation and alkylation damages. BER is normally defined as DNA repair initiated by lesion-specific DNA glycosylases and completed by either of the two sub-pathways: short-patch BER where only one nucleotide is replaced and long-patch BER where 2-13 nucleotides are replaced. Each sub-pathway of BER relies on the formation of protein complexes that assemble at the site of the DNA lesion and facilitate repair in a coordinated fashion. This process of complex formation appears to provide an increase in specificity and efficiency to the BER pathway, thereby facilitating the maintenance of genome integrity by preventing the accumulation of highly toxic repair intermediates.

Genes
  nth (GKE56_11685): endonuclease III [K10773; EC 3.2.2.-, 4.2.99.18]
  GKE56_11200: A/G-specific adenine glycosylase [K03575; EC 3.2.2.31]
  GKE56_03240: DNA-3-methyladenine glycosylase [K03652; EC 3.2.2.21]
  mutM (GKE56_08090): bifunctional DNA-formamidopyrimidine glycosylase/DNA-(apurinic or apyrimidinic site) lyase [K10563; EC 3.2.2.23, 4.2.99.18]
  GKE56_12745: Fpg/Nei family DNA glycosylase [K10563; EC 3.2.2.23, 4.2.99.18]
  GKE56_11240: Fpg/Nei family DNA glycosylase [K05522; EC 3.2.2.-, 4.2.99.18]
  GKE56_02435: Fpg/Nei family DNA glycosylase [K05522; EC 3.2.2.-, 4.2.99.18]
  GKE56_13565: DNA-3-methyladenine glycosylase 2 family protein [K01247; EC 3.2.2.21]
  GKE56_09965: DNA-3-methyladenine glycosylase I [K01246; EC 3.2.2.20]
  GKE56_16780: uracil-DNA glycosylase [K21929; EC 3.2.2.27]
  xth (GKE56_13650): exodeoxyribonuclease III [K01142; EC 3.1.11.2]
  GKE56_01770: deoxyribonuclease IV [K01151; EC 3.1.21.2]
  polA (GKE56_03875): DNA polymerase I [K02335; EC 2.7.7.7]
  ligA (GKE56_01495): NAD-dependent DNA ligase LigA [K01972; EC 6.5.1.2]
